Chromatin organisation > post-translational histone modification > histone phosphorylation > protein kinase (Haspin)
Aegilops tauschii, MapMan bin assignment (PLAZA 5.0)

Identifier: 12.3.5.3
Parent bin: Chromatin organisation > post-translational histone modification > histone phosphorylation

Genes assigned to this bin (1):
- AET2Gv20307700
